Organism: Geosporobacter ferrireducens IRF9, genome GCF_001750685.1 (Clostridia); 13 of 15 orthologous groups of one pathway present.

- AccB, Biotin carboxyl carrier protein (COG0511): Gferi_RS04900 (WP_069974515.1, 278 aa)
- AccC, Biotin carboxylase (COG0439; EC 6.3.4.14): Gferi_RS07390 (WP_069975044.1, 412 aa), Gferi_RS13905 (WP_069977449.1, 411 aa), Gferi_RS13930 (WP_069977458.1, 399 aa)
- FabD, Malonyl CoA-acyl carrier protein transacylase (COG0331; EC 2.3.1.39): Gferi_RS01570 (WP_069973948.1, 314 aa)
- FabH, 3-oxoacyl-[acyl-carrier-protein] synthase III (COG0332; EC 2.3.1.41;EC 2.3.1.180): Gferi_RS01580 (WP_069973949.1, 332 aa), Gferi_RS03585 (WP_069974310.1, 328 aa), Gferi_RS24420 (WP_069980727.1, 513 aa)
- FabG, 3-oxoacyl-[acyl-carrier-protein] reductase (COG1028; EC 1.1.1.100): Gferi_RS01565 (WP_069973947.1, 247 aa), Gferi_RS04615 (WP_156782321.1, 258 aa), Gferi_RS09785 (WP_069975952.1, 262 aa), Gferi_RS11710 (WP_069976694.1, 246 aa), Gferi_RS14655 (WP_069977763.1, 253 aa), Gferi_RS14715 (WP_069977783.1, 284 aa), Gferi_RS21480 (WP_069980162.1, 252 aa), Gferi_RS21555 (WP_069980186.1, 251 aa), Gferi_RS22345 (WP_069980348.1, 254 aa), Gferi_RS22860 (WP_069980441.1, 247 aa), Gferi_RS27145 (WP_069981218.1, 250 aa), Gferi_RS28345 (WP_156782472.1, 47 aa)
- FabA, 3-hydroxymyristoyl/3-hydroxydecanoyl-[acyl carrier protein] dehydratase (COG0764; EC 4.2.1.59): Gferi_RS10935 (WP_069976371.1, 144 aa)
- FabI, Enoyl-[acyl-carrier-protein] reductase (COG0623; EC 1.3.1.9): Gferi_RS05695 (WP_069974660.1, 257 aa)
- FabB, 3-oxoacyl-[acyl-carrier-protein] synthase (COG0304; EC 2.3.1.41): Gferi_RS01555 (WP_069973945.1, 413 aa), Gferi_RS10155 (WP_069976083.1, 412 aa), Gferi_RS27140 (WP_069981217.1, 412 aa)
- PaaJ, Acetyl-CoA acetyltransferase (COG0183; EC 2.3.1.9): Gferi_RS08250 (WP_069975389.1, 425 aa), Gferi_RS09590 (WP_069975889.1, 396 aa), Gferi_RS10190 (WP_069976097.1, 390 aa), Gferi_RS11155 (WP_069976446.1, 392 aa), Gferi_RS11720 (WP_069976696.1, 392 aa), Gferi_RS18180 (WP_236932622.1, 395 aa)
- FadB, 3-hydroxyacyl-CoA dehydrogenase (COG1250; EC 1.1.1.35): Gferi_RS09595 (WP_069975890.1, 679 aa), Gferi_RS09725 (WP_069975940.1, 315 aa), Gferi_RS16695 (WP_069978477.1, 282 aa), Gferi_RS18175 (WP_083273629.1, 772 aa)
- CaiD, Enoyl-CoA hydratase/carnithine racemase (COG1024; EC 4.2.1.17;EC 4.2.1.149): Gferi_RS09595 (WP_069975890.1, 679 aa), Gferi_RS16690 (WP_069978475.1, 259 aa), Gferi_RS18175 (WP_083273629.1, 772 aa), Gferi_RS21385 (WP_069980129.1, 293 aa), Gferi_RS25305 (WP_069980887.1, 375 aa)
- CaiA, Acyl-CoA dehydrogenase (COG1960; EC 1.3.99.-): Gferi_RS09640 (WP_069975908.1, 381 aa), Gferi_RS10530 (WP_069981381.1, 379 aa)
- AcpP, Acyl carrier protein (COG0236): Gferi_RS01560 (WP_069973946.1, 76 aa), Gferi_RS08240 (WP_069975385.1, 78 aa), Gferi_RS10550 (WP_069976235.1, 76 aa)
Not found in this genome: AccA (COG0825), AccD (COG0777)

Pathway or system: Fatty acids biosynthesis.
